Organism: Homo sapiens
Evidence: text mining, prediction, high-throughput screens or automatic expansion of pathway diagrams; not curated as such by hand

Text-mined or predicted regulation:
Transcription factors without a cited paper, each regulates transcription of [this gene product]: CEBPA, CTCF, E2F4, ESR1, ETS1, FOXA1, HNF4A, MITF, PRDM14, SPI1, STAT1, TFAP2C [PAZAR, DoRothEA confidence D]; EGR1 [ENCODE-proximal]

Target: ATRN
Identifier: O75882
Protein name: Attractin